Fatty acid biosynthesis in Halomonas nitroreducens

Class: Lipid metabolism. Proteins placed by automatic annotation (unreviewed entries).

Member: enoyl-[acyl-carrier-protein] reductase (NADH) (EC 1.3.1.9); trans-2-enoyl-CoA reductase (NAD(+)) (EC 1.3.1.44). Genes: fabV (EKG36_16955, A0A3S0K176)
  a 2,3-saturated acyl-[ACP] + NAD(+) = a (2E)-enoyl-[ACP] + NADH + H(+) [RHEA:10240]
  a 2,3-saturated acyl-CoA + NAD(+) = a (2E)-enoyl-CoA + NADH + H(+) [RHEA:18177]
Member: 3-hydroxyacyl-[acyl-carrier-protein] dehydratase (EC 4.2.1.59); trans-2-decenoyl-[acyl-carrier-protein] isomerase (EC 5.3.3.14). Genes: fabA (EKG36_14150, A0A3S0HNV6)
  a (3R)-hydroxyacyl-[ACP] = a (2E)-enoyl-[ACP] + H2O [RHEA:13097]
  (3R)-hydroxydecanoyl-[ACP] = (2E)-decenoyl-[ACP] + H2O [RHEA:41860]
  (2E)-decenoyl-[ACP] = (3Z)-decenoyl-[ACP] [RHEA:23568]
Member: 3-oxoacyl-[acyl-carrier-protein] reductase (EC 1.1.1.100). Genes: fabG (EKG36_04545, A0A431V620)
  a (3R)-hydroxyacyl-[ACP] + NADP(+) = a 3-oxoacyl-[ACP] + NADPH + H(+) [RHEA:17397]
Member: beta-ketoacyl-[acyl-carrier-protein] synthase I (EC 2.3.1.41). Genes: EKG36_14155 (A0A3S0KPU5)
  a fatty acyl-[ACP] + malonyl-[ACP] + H(+) = a 3-oxoacyl-[ACP] + holo-[ACP] + CO2 [RHEA:22836]
  (3Z)-decenoyl-[ACP] + malonyl-[ACP] + H(+) = 3-oxo-(5Z)-dodecenoyl-[ACP] + holo-[ACP] + CO2 [RHEA:54940]
Member: beta-ketoacyl-[acyl-carrier-protein] synthase I (EC 2.3.1.41); beta-ketoacyl-[acyl-carrier-protein] synthase II (EC 2.3.1.179). Genes: fabF (EKG36_04535, A0A431V671)
  a fatty acyl-[ACP] + malonyl-[ACP] + H(+) = a 3-oxoacyl-[ACP] + holo-[ACP] + CO2 [RHEA:22836]
  (9Z)-hexadecenoyl-[ACP] + malonyl-[ACP] + H(+) = 3-oxo-(11Z)-octadecenoyl-[ACP] + holo-[ACP] + CO2 [RHEA:55040]
Other members. Genes: EKG36_08415 (A0A3S0I8R6), EKG36_06760 (A0A431V4S0), acpP (EKG36_04540, A0A431V7P2), EKG36_01315 (A0A431V8X1)
